L-methionine biosynthesis via salvage pathway in Thauera linaloolentis 47Lol = DSM 12138

Class: Amino-acid biosynthesis. Proteins placed by automatic annotation (unreviewed entries).

Sub-pathway: L-methionine from S-methyl-5-thio-alpha-D-ribose 1-phosphate
Step 1 of 6: S-methyl-5-thioribose-1-phosphate isomerase (EC 5.3.1.23). Genes: mtnA (C666_00275, N6YGH0)
  5-(methylsulfanyl)-alpha-D-ribose 1-phosphate = 5-(methylsulfanyl)-D-ribulose 1-phosphate [RHEA:19989]
